Organism: Planifilum fulgidum. Proteins placed by automatic annotation (unreviewed entries).

Sub-pathway: 5-phospho-alpha-D-ribose 1-diphosphate from D-ribose 5-phosphate (route I)
Step 1 of 1: ribose-phosphate diphosphokinase (EC 2.7.6.1). Genes: prs (SAMN04488025_12033, A0A1I2Q1Y8)
  D-ribose 5-phosphate + ATP = 5-phospho-alpha-D-ribose 1-diphosphate + AMP + H(+) [RHEA:15609]

Not placed at a step:
Member: phosphopentomutase (EC 5.4.2.7). Genes: deoB (SAMN04488025_1237, A0A1I2QCS1)
  alpha-D-ribose 1-phosphate = D-ribose 5-phosphate [RHEA:18793]
  2-deoxy-alpha-D-ribose 1-phosphate = 2-deoxy-D-ribose 5-phosphate [RHEA:27658]

Pathway: 5-phospho-alpha-D-ribose 1-diphosphate biosynthesis (metabolic intermediate biosynthesis) in Planifilum fulgidum.
